Cofactor and Prosthetic Group Biosynthesis in Nitriliruptor alkaliphilus DSM 45188
Subsystem of EMBL GEMs Nitriliruptor alkaliphilus DSM 45188, a genome-scale metabolic model of Nitriliruptor alkaliphilus DSM 45188. It holds 123 reactions and 112 genes.
The model file names no subsystems; reactions are grouped by the subsystem or pathway that their identifiers have in BiGG, VMH, KEGG or MetaCyc, so a group may be only a fragment of its pathway.

- Chorismate + L-Glutamine -> 4-amino-4-deoxychorismate + L-Glutamate in the cytosol. 4-amino-4-deoxychorismate synthase (EC 2.6.1.85), encoded by WP_052669405.1 and WP_083441807.1.
- 4-amino-4-deoxychorismate -> 4-Aminobenzoate + H+ + Pyruvate in the cytosol. 4-aminobenzoate synthase (EC 4.1.3.38), encoded by WP_052667327.1.
- 4-Aminobenzoate + 6-hydroxymethyl-dihydropterin pyrophosphate -> Dihydropteroate + Diphosphate in the cytosol. Dihydropteroate synthase (EC 2.5.1.15), encoded by WP_052669192.1 or WP_083442112.1.
- ATP + Dihydropteroate + L-Glutamate -> ADP + 7,8-Dihydrofolate + H+ + Phosphate in the cytosol. Dihydrofolate synthase (EC 6.3.2.17), encoded by WP_052668885.1 or WP_083442112.1.
- 7,8-Dihydrofolate + H+ + Nicotinamide adenine dinucleotide phosphate - reduced <-> Nicotinamide adenine dinucleotide phosphate + 5,6,7,8-Tetrahydrofolate in the cytosol. Dihydrofolate reductase (EC 1.5.1.3), encoded by WP_052666804.1.
- Glyceraldehyde 3-phosphate + H+ + Pyruvate -> CO2 + 1-deoxy-D-xylulose 5-phosphate in the cytosol. 1-deoxy-D-xylulose 5-phosphate synthase (EC 2.2.1.7), encoded by WP_052666288.1.
- 1-deoxy-D-xylulose 5-phosphate + H+ + Nicotinamide adenine dinucleotide phosphate - reduced -> 2-C-methyl-D-erythritol 4-phosphate + Nicotinamide adenine dinucleotide phosphate in the cytosol. 1-deoxy-D-xylulose reductoisomerase (EC 1.1.1.267), encoded by WP_083442164.1.
- 2-C-methyl-D-erythritol 4-phosphate + CTP + H+ -> 4-(cytidine 5'-diphospho)-2-C-methyl-D-erythritol + Diphosphate in the cytosol. 2-C-methyl-D-erythritol 4-phosphate cytidylyltransferase (EC 2.7.7.60), encoded by WP_052665519.1 or WP_052667091.1.
- 4-(cytidine 5'-diphospho)-2-C-methyl-D-erythritol + ATP -> 2-phospho-4-(cytidine 5'-diphospho)-2-C-methyl-D-erythritol + ADP + H+ in the cytosol. 4-(cytidine 5'-diphospho)-2-C-methyl-D-erythritol kinase (EC 2.7.1.148), encoded by WP_083441410.1.
- 2-phospho-4-(cytidine 5'-diphospho)-2-C-methyl-D-erythritol -> 2-C-methyl-D-erythritol 2,4-cyclodiphosphate + CMP in the cytosol. 2-C-methyl-D-erythritol 2,4-cyclodiphosphate synthase (EC 4.6.1.12), encoded by WP_052665521.1.
- 2-C-methyl-D-erythritol 2,4-cyclodiphosphate + Nicotinamide adenine dinucleotide - reduced -> 1-hydroxy-2-methyl-2-(E)-butenyl 4-diphosphate + H2O + Nicotinamide adenine dinucleotide in the cytosol. 2C-methyl-D-erythritol 2,4 cyclodiphosphate dehydratase, encoded by WP_052666842.1 or WP_052669636.1.
- H+ + 1-hydroxy-2-methyl-2-(E)-butenyl 4-diphosphate + Nicotinamide adenine dinucleotide - reduced -> Dimethylallyl diphosphate + H2O + Nicotinamide adenine dinucleotide in the cytosol. 1-hydroxy-2-methyl-2-(E)-butenyl 4-diphosphate reductase (dmpp) (EC 1.17.1.2), encoded by WP_052664192.1 or WP_083442238.1.
- Dimethylallyl diphosphate + Isopentenyl diphosphate -> Geranyl diphosphate + Diphosphate in the cytosol. Dimethylallyltranstransferase (EC 2.5.1.1), encoded by WP_052664927.1.
- Geranyl diphosphate + Isopentenyl diphosphate -> Farnesyl diphosphate + Diphosphate in the cytosol. Geranyltranstransferase (EC 2.5.1.10), encoded by WP_052664927.1 or WP_052669215.1.
- Farnesyl diphosphate + 5 Isopentenyl diphosphate -> All-trans-Octaprenyl diphosphate + 5 Diphosphate in the cytosol. Octaprenyl pyrophosphate synthase (EC 2.5.1.90), no gene assigned.
- 1,4-Dihydroxy-2-naphthoate + All-trans-Octaprenyl diphosphate -> 2-Demethylmenaquinone 8 + CO2 + H+ + Diphosphate in the cytosol. 1,4-dihydroxy-2-naphthoate octaprenyltransferase, encoded by WP_052669280.1.
- 2-Demethylmenaquinone 8 + S-Adenosyl-L-methionine -> S-Adenosyl-L-homocysteine + H+ + Menaquinone 8 in the cytosol. S-adenosylmethione:2-demethylmenaquinone methyltransferase, encoded by WP_052668954.1.
- L-Aspartate + Menaquinone 8 -> H+ + Iminoaspartate + Menaquinol 8 in the cytosol. L-aspartate oxidase, encoded by WP_083442257.1.
- Dihydroxyacetone phosphate + Iminoaspartate -> 2 H2O + Phosphate + Quinolinate in the cytosol. Quinolinate synthase (EC 2.5.1.72), encoded by WP_083441790.1.
- 2 H+ + 5-Phospho-alpha-D-ribose 1-diphosphate + Quinolinate -> CO2 + Nicotinate D-ribonucleotide + Diphosphate in the cytosol. Nicotinate-nucleotide diphosphorylase (carboxylating) (EC 2.4.2.19), encoded by WP_083441321.1.
- Farnesyl diphosphate + 8 Isopentenyl diphosphate -> 8 Diphosphate + Undecaprenyl diphosphate in the cytosol. Undecaprenyl diphosphate synthase (EC 2.5.1, 2.5.1.31, 2.5.1.), encoded by WP_052668362.1.
- H+ + 1-hydroxy-2-methyl-2-(E)-butenyl 4-diphosphate + Nicotinamide adenine dinucleotide - reduced -> H2O + Isopentenyl diphosphate + Nicotinamide adenine dinucleotide in the cytosol. 1-hydroxy-2-methyl-2-(E)-butenyl 4-diphosphate reductase (ipdp) (EC 1.17.1.2), encoded by WP_052664192.1 or WP_083442238.1.
- 1-deoxy-D-xylulose 5-phosphate + Nicotinamide adenine dinucleotide + O-Phospho-4-hydroxy-L-threonine -> CO2 + H+ + 2 H2O + Nicotinamide adenine dinucleotide - reduced + Pyridoxine 5'-phosphate + Phosphate in the cytosol. Pyridoxine 5'-phosphate synthase, no gene assigned.
- O2 + Pyridoxine 5'-phosphate -> Hydrogen peroxide + Pyridoxal 5'-phosphate in the cytosol. Pyridoxine 5'-phosphate oxidase (EC 1.4.3.5), encoded by WP_052664100.1.
- D-Alanine + Pyridoxal 5'-phosphate -> Pyridoxamine 5'-phosphate + Pyruvate in the cytosol. D-alanine transaminase, no gene assigned.
- H2O + O2 + Pyridoxamine 5'-phosphate -> Hydrogen peroxide + Ammonium + Pyridoxal 5'-phosphate in the cytosol. Pyridoxamine 5'-phosphate oxidase (EC 1.4.3.5), encoded by WP_052664100.1.
- H2O + Pyridoxal 5'-phosphate -> Phosphate + Pyridoxal in the cytosol. Pyridoxal 5-phosphate phosphatase (EC 3.1.3.74), encoded by WP_052668227.1.
- ATP + Pyridoxal -> ADP + H+ + Pyridoxal 5'-phosphate in the cytosol. Pyridoxal kinase (EC 2.7.1.35), no gene assigned.
- H2O + Pyridoxine 5'-phosphate -> Phosphate + Pyridoxine in the cytosol. Pyridoxine 5-phosphate phosphatase (EC 3.1.3.74), encoded by WP_052668227.1.
- ATP + L-Cysteine + 1-deoxy-D-xylulose 5-phosphate + L-Tyrosine -> 4-Methyl-5-(2-phosphoethyl)-thiazole + L-Alanine + AMP + CO2 + H+ + H2O + Diphosphate + 4-Hydroxy-benzyl alcohol in the cytosol. Thiazole phosphate synthesis, encoded by WP_052668382.1 or WP_052669917.1.
- 2-Methyl-4-amino-5-hydroxymethylpyrimidine diphosphate + 4-Methyl-5-(2-phosphoethyl)-thiazole + H+ -> Diphosphate + Thiamin monophosphate in the cytosol. Thiamine-phosphate diphosphorylase (EC 2.5.1.3), encoded by WP_052669918.1 or WP_083441867.1.
- ATP + Thiamin monophosphate -> ADP + Thiamine diphosphate in the cytosol. Thiamine-phosphate kinase (EC 2.7.4.16), no gene assigned.
- 2 H2O + Thiamine diphosphate -> H+ + 2 Phosphate + Thiamin in the cytosol. Acidphosphatase (EC 3.1.3.2), encoded by WP_052667717.1.
- ATP + Thiamin -> ADP + H+ + Thiamin monophosphate in the cytosol. Thiamine kinase (EC 2.7.1.89), no gene assigned.
- ATP + L-Cysteine + L-Glutamate -> ADP + Gamma-L-Glutamyl-L-cysteine + H+ + Phosphate in the cytosol. Gamma-glutamylcysteine synthetase (EC 6.3.2.2), encoded by WP_052664932.1 or WP_083441642.1.
- ATP + Gamma-L-Glutamyl-L-cysteine + Glycine -> ADP + Reduced glutathione + H+ + Phosphate in the cytosol. Glutathione synthetase (EC 6.3.2.3), no gene assigned.
- ATP + L-Glutamate + TRNA (Glu) -> AMP + L-Glutamyl-tRNA(Glu) + Diphosphate in the cytosol. Glutamyl-tRNA synthetase (EC 6.1.1.24), encoded by WP_083441482.1.
- L-Glutamyl-tRNA(Glu) + H+ + Nicotinamide adenine dinucleotide phosphate - reduced -> L-Glutamate 1-semialdehyde + Nicotinamide adenine dinucleotide phosphate + TRNA (Glu) in the cytosol. Glutamyl-tRNA reductase (EC 1.2.1.70), encoded by WP_083441146.1.
- L-Glutamate 1-semialdehyde <-> 5-Amino-4-oxopentanoate in the cytosol. Glutamate-1-semialdehyde aminotransferase (EC 5.4.3.8), encoded by WP_052664469.1 or WP_052669702.1.
- 2 5-Amino-4-oxopentanoate -> H+ + 2 H2O + Porphobilinogen in the cytosol. Porphobilinogen synthase (EC 4.2.1.24), encoded by WP_052664471.1.
- H2O + 4 Porphobilinogen -> Hydroxymethylbilane + 4 Ammonium in the cytosol. Hydroxymethylbilane synthase (EC 4.3.1.8), encoded by WP_052664474.1.
- Hydroxymethylbilane -> H2O + Uroporphyrinogen III in the cytosol. Uroporphyrinogen-III synthase (EC 4.2.1.75), encoded by WP_052668036.1 or WP_083441145.1.
- 2 S-Adenosyl-L-methionine + Uroporphyrinogen III -> 2 S-Adenosyl-L-homocysteine + Dihydrosirohydrochlorin + H+ in the cytosol. Uroporphyrinogen methyltransferase (EC 2.1.1.107), encoded by WP_052668036.1 or WP_052669122.1 or WP_052669560.1 or WP_083441869.1.
- Dihydrosirohydrochlorin + Nicotinamide adenine dinucleotide -> H+ + Nicotinamide adenine dinucleotide - reduced + Sirohydrochlorin in the cytosol. Sirohydrochlorin dehydrogenase (NAD) (EC 1.3.1.76), encoded by WP_052668384.1 or WP_052669122.1 or WP_052669560.1 or WP_083441869.1.
- Fe2+ + Sirohydrochlorin -> 3 H+ + Siroheme in the cytosol. Sirohydrochlorin ferrochelatase (EC 4.99.1.4), encoded by WP_052668384.1 or WP_052669122.1 or WP_052669560.1 or WP_083441869.1.
- Dihydrosirohydrochlorin + Nicotinamide adenine dinucleotide -> H+ + Nicotinamide adenine dinucleotide - reduced + Sirohydrochlorin 2 in the cytosol. SHCHD3, encoded by WP_083441869.1.
- 4 H+ + Uroporphyrinogen III -> 4 CO2 + Coproporphyrinogen III in the cytosol. Uroporphyrinogen decarboxylase (uroporphyrinogen III) (EC 4.1.1.37), encoded by WP_083441834.1.
- Coproporphyrinogen III + 2 H+ + O2 -> 2 CO2 + 2 H2O + Protoporphyrinogen IX in the cytosol. Coproporphyrinogen oxidase (O2 required) (EC 1.3.3.3), encoded by WP_052668406.1.
- 1.5 O2 + Protoporphyrinogen IX -> 3 H2O + Protoporphyrin in the cytosol. Protoporphyrinogen oxidase (aerobic) (EC 1.3.3.4), encoded by WP_052668196.1.
- Fe2+ + Protoporphyrin -> 2 H+ + Protoheme in the cytosol. Ferrochelatase (EC 4.99.1.1), encoded by WP_083441590.1.
- L-Glutamate + 2-Oxo-3-hydroxy-4-phosphobutanoate <-> 2-Oxoglutarate + O-Phospho-4-hydroxy-L-threonine in the cytosol. O-Phospho-4-hydroxy-L-threonine:2-oxoglutarate aminotransferase (EC 2.6.1.52), encoded by WP_052667489.1.
- H2O + O-Phospho-4-hydroxy-L-threonine -> 4-Hydroxy-L-threonine + Phosphate in the cytosol. 4-Hydroxy-L-threonine synthase (EC 4.2.3.1), encoded by WP_083442144.1.
- 4-Hydroxy-L-threonine + ATP -> ADP + H+ + O-Phospho-4-hydroxy-L-threonine in the cytosol. 4-Hydroxy-L-threonine kinase (EC 2.7.1), no gene assigned.
- 2-Demethylmenaquinol 8 + S-Adenosyl-L-methionine -> S-Adenosyl-L-homocysteine + H+ + Menaquinol 8 in the cytosol. S-adenosylmethione:2-demthylmenaquinole methyltransferase (menaquinone 8) (EC 2.1.1.163), encoded by WP_052664309.1 or WP_052668954.1.
- 5-amino-1-(5-phospho-D-ribosyl)imidazole + H2O + Nicotinamide adenine dinucleotide -> 4-Amino-2-methyl-5-phosphomethylpyrimidine + 2 Formate + 3 H+ + Nicotinamide adenine dinucleotide - reduced in the cytosol. 4-amino-2-methyl-5-phosphomethylpyrimidine synthetase, encoded by WP_083441566.1.
- 4-Amino-2-methyl-5-phosphomethylpyrimidine + ATP -> 2-Methyl-4-amino-5-hydroxymethylpyrimidine diphosphate + ADP in the cytosol. Phosphomethylpyrimidine kinase (EC 2.7.4.7), encoded by WP_083441867.1.
- L-Aspartate + H+ -> Beta-Alanine + CO2 in the cytosol. Aspartate 1-decarboxylase (EC 4.1.1.15), encoded by WP_052665492.1 or WP_083441900.1.
- Beta-Alanine + ATP + (R)-Pantoate -> AMP + H+ + (R)-Pantothenate + Diphosphate in the cytosol. Pantothenate synthase (EC 6.3.2.1), encoded by WP_052665491.1 or WP_052667429.1.
- ATP + (R)-Pantothenate -> D-4'-Phosphopantothenate + ADP + H+ in the cytosol. Pantothenate kinase (EC 2.7.1.33), encoded by WP_052665494.1 or WP_052666942.1.
- D-4'-Phosphopantothenate + CTP + L-Cysteine -> N-((R)-4-Phosphopantothenoyl)-L-cysteine + CMP + H+ + Diphosphate in the cytosol. Phosphopantothenate-cysteine ligase (EC 6.3.2.5), encoded by WP_052669749.1.
- N-((R)-4-Phosphopantothenoyl)-L-cysteine + H+ -> CO2 + Pantetheine 4'-phosphate in the cytosol. Phosphopantothenoylcysteine decarboxylase (EC 4.1.1.36), encoded by WP_052669749.1.
- ATP + H+ + Pantetheine 4'-phosphate -> Dephospho-CoA + Diphosphate in the cytosol. Pantetheine-phosphate adenylyltransferase (EC 2.7.7.3), encoded by WP_083442160.1.
- ATP + Dephospho-CoA -> ADP + Coenzyme A + H+ in the cytosol. Dephospho-CoA kinase (EC 2.7.1.24), encoded by WP_052667637.1.
- L-Aspartate + Ubiquinone-8 -> H+ + Iminoaspartate + Ubiquinol-8 in the cytosol. L-aspartate oxidase, encoded by WP_083442257.1.
- L-Aspartate + Fumarate -> H+ + Iminoaspartate + Succinate in the cytosol. L-aspartate oxidase (EC 1.5.99), encoded by WP_083442257.1.
- L-Aspartate + O2 -> H+ + Hydrogen peroxide + Iminoaspartate in the cytosol. L-aspartate oxidase (EC 1.4.3.16), encoded by WP_083442257.1.
- L-Cysteine + Dethiobiotin -> L-Alanine + Biotin + 2 H+ in the cytosol. Biotin synthase (ala-L producing), encoded by WP_052670060.1.
- Dethiobiotin + 2 Sulfur <-> Biotin + Hydrogen sulfide in the cytosol. Biotin synthase (EC 2.8.1.6), encoded by WP_052670060.1.
- ATP + Cobinamide + H+ <-> Adenosyl cobinamide + Inorganic triphosphate in the cytosol. Cobinamide adenyltransferase (EC 2.5.1.17), encoded by WP_083442263.1.
- ATP + Cob(I)alamin + H+ <-> Adenosylcobalamin + Inorganic triphosphate in the cytosol. Cob(I)alamin adenosyltransferase (EC 2.5.1.17), encoded by WP_083442263.1.
- ATP + Cobinamide + H2O -> Adenosyl cobinamide + Phosphate + Diphosphate in the cytosol. Cobinamide adenyltransferase, no gene assigned.
- ATP + Cob(I)alamin + H2O -> Adenosylcobalamin + Phosphate + Diphosphate in the cytosol. Cob(I)alamin adenosyltransferase (EC 2.5.1.17), no gene assigned.
- GTP + H2O -> Cyclic pyranopterin monophosphate + Diphosphate in the cytosol. Cyclic pyranopterin monophosphate synthase (EC 4.1.99.18), encoded by WP_052665293.1 and WP_052665734.1.
- Cyclic pyranopterin monophosphate + Cu2+ + 2 MoaD Protein with thiocarboxylate -> 5 H+ + 2 MoaD Protein with carboxylate + Molybdopterin in the cytosol. Molybdopterin synthase, no gene assigned.
- ATP + H+ + MoaD Protein with carboxylate -> MoaD Protein with bound AMP + Diphosphate in the cytosol. Molybdopterin synthase sulfurylase, encoded by WP_083441247.1.
- IscS with bound sulfur + MoaD Protein with bound AMP + Nicotinamide adenine dinucleotide - reduced -> AMP + IscS sulfur acceptor protein + MoaD Protein with thiocarboxylate + Nicotinamide adenine dinucleotide in the cytosol. MoaD sulfuration (nadh, assumed), no gene assigned.
- L-Cysteine + IscS sulfur acceptor protein -> L-Alanine + IscS with bound sulfur in the cytosol. ISC Cysteine desulfuration, encoded by WP_052667799.1 or WP_083441456.1.
- ATP + H+ + Molybdopterin -> Adenylated molybdopterin + Diphosphate in the cytosol. Molybdopterin adenylyltransferase (EC 2.7.7.75), no gene assigned.
- Molybdenum cofactor + Adenylated molybdopterin -> AMP + Bis-molybdenum cofactor + Cu2+ in the cytosol. Bis-molybdenum cofactor synthase, encoded by WP_052665733.1.
- Bis-molybdenum cofactor + GTP + H+ -> Bis-molybdopterin mono-guanine dinucleotide + Diphosphate in the cytosol. Bis-molybdopterin guanine dinucleotide synthase (single GDP), no gene assigned.
- Bis-molybdopterin mono-guanine dinucleotide + GTP + H+ -> Bis-molybdopterin guanine dinucleotide + Diphosphate in the cytosol. Bis-molybdopterin guanine dinucleotide synthase, no gene assigned.
- 2 H+ + Molybdate + Adenylated molybdopterin -> AMP + Cu2+ + H2O + Molybdenum cofactor in the cytosol. Molybdenum cofactor synthase, encoded by WP_052665733.1.
- D-Ribulose 5-phosphate -> 3,4-dihydroxy-2-butanone 4-phosphate + Formate + H+ in the cytosol. 3,4-Dihydroxy-2-butanone-4-phosphate synthase (EC 4.1.99.12), encoded by WP_083441511.1.
- 4-(1-D-Ribitylamino)-5-aminouracil + 3,4-dihydroxy-2-butanone 4-phosphate -> 6,7-Dimethyl-8-(1-D-ribityl)lumazine + 2 H2O + Phosphate in the cytosol. Riboflavin synthase (EC 2.5.1.78), encoded by WP_052667377.1.
- 2 6,7-Dimethyl-8-(1-D-ribityl)lumazine -> 4-(1-D-Ribitylamino)-5-aminouracil + Riboflavin in the cytosol. Riboflavin synthase (EC 2.5.1.9), encoded by WP_052667376.1 or WP_052667377.1.
- ATP + Riboflavin -> ADP + FMN + H+ in the cytosol. Riboflavin kinase (EC 2.7.1.26), encoded by WP_052666465.1 or WP_052667874.1.
- ATP + FMN + H+ -> Flavin adenine dinucleotide oxidized + Diphosphate in the cytosol. FMN adenylyltransferase (EC 2.7.7.2), encoded by WP_052666465.1.
- FMN + H+ + Nicotinamide adenine dinucleotide - reduced -> Reduced FMN + Nicotinamide adenine dinucleotide in the cytosol. FMN reductase (EC 1.5.1.42), encoded by WP_083441236.1.
- D-Erythrose 4-phosphate + H2O + Nicotinamide adenine dinucleotide <-> 4-Phospho-D-erythronate + 2 H+ + Nicotinamide adenine dinucleotide - reduced in the cytosol. Erythrose 4-phosphate dehydrogenase (EC 1.2.1.72), encoded by WP_052667609.1.
- 4-Phospho-D-erythronate + Nicotinamide adenine dinucleotide <-> H+ + Nicotinamide adenine dinucleotide - reduced + 2-Oxo-3-hydroxy-4-phosphobutanoate in the cytosol. Erythronate 4-phosphate (4per) dehydrogenase (EC 1.1.1.290), no gene assigned.
- ATP + GDP -> AMP + H+ + Guanosine 3',5'-bis(diphosphate) in the cytosol. GDP diphosphokinase (EC 2.7.6.5), no gene assigned.
- H2O + Guanosine 3',5'-bis(diphosphate) -> GDP + Diphosphate in the cytosol. Guanosine-3',5'-bis(diphosphate) 3'-diphosphatase (EC 3.1.7.2), encoded by WP_052666087.1.
- Reduced glutathione + H2O -> Cys-Gly + L-Glutamate in the periplasm. Glutathione hydralase (periplasmic) (EC 3.4.19, 3.4.19.13), encoded by WP_052664932.1.
- GTP + H2O -> 2-Amino-4-hydroxy-6-(erythro-1,2,3-trihydroxypropyl)dihydropteridine triphosphate + Formate + H+ in the cytosol. GTP cyclohydrolase I (EC 3.5.4.16), encoded by WP_083442111.1.
- 2-Amino-4-hydroxy-6-(erythro-1,2,3-trihydroxypropyl)dihydropteridine triphosphate + H2O -> Dihydroneopterin monophosphate + H+ + Diphosphate in the cytosol. Dihydroneopterin triphosphate pyrophosphatase (EC 3.6.1.67), encoded by WP_052667536.1 or WP_083441057.1 or WP_083442088.1.
- Dihydroneopterin monophosphate + H2O -> Dihydroneopterin + Phosphate in the cytosol. Dihydroneopterin monophosphate dephosphorylase (EC 3.6.1.-), encoded by WP_052667757.1 or WP_083441057.1.
- Dihydroneopterin <-> 6-hydroxymethyl dihydropterin + Glycolaldehyde in the cytosol. Dihydroneopterin aldolase reversible (EC 4.1.2.25), encoded by WP_052666197.1 or WP_083441320.1.
- 6-hydroxymethyl dihydropterin + ATP -> 6-hydroxymethyl-dihydropterin pyrophosphate + AMP + H+ in the cytosol. 6-hydroxymethyl-dihydropterin pyrophosphokinase (EC 2.7.6.3), encoded by WP_052665489.1.
- GTP + 3 H2O -> 2,5-Diamino-6-(ribosylamino)-4-(3H)-pyrimidinone 5'-phosphate + Formate + 2 H+ + Diphosphate in the cytosol. GTP cyclohydrolase II (25drapp) (EC 3.5.4.25), encoded by WP_083441511.1.
- 2,5-Diamino-6-(ribosylamino)-4-(3H)-pyrimidinone 5'-phosphate + H+ + H2O -> 5-Amino-6-(5'-phosphoribosylamino)uracil + Ammonium in the cytosol. Diaminohydroxyphosphoribosylaminopryrimidine deaminase (25drapp) (EC 3.5.4.26), encoded by WP_052665560.1 or WP_083442222.1.
- 5-Amino-6-(5'-phosphoribosylamino)uracil + H+ + Nicotinamide adenine dinucleotide phosphate - reduced -> 5-Amino-6-(5'-phosphoribitylamino)uracil + Nicotinamide adenine dinucleotide phosphate in the cytosol. 5-amino-6-(5-phosphoribosylamino)uracil reductase (EC 1.1.1.193), encoded by WP_052667415.1 or WP_083442222.1.
- 5-Amino-6-(5'-phosphoribitylamino)uracil + H2O -> 4-(1-D-Ribitylamino)-5-aminouracil + Phosphate in the cytosol. Pyrimidine phosphatase (EC 3.1.3.-), no gene assigned.
- ATP + GTP -> AMP + Guanosine 3'-diphosphate 5'-triphosphate + H+ in the cytosol. GTP diphosphokinase (EC 2.7.6.5), encoded by WP_052667320.1.
- Guanosine 3'-diphosphate 5'-triphosphate + H2O -> GTP + Diphosphate in the cytosol. Guanosine 3'-diphosphate 5'-triphosphate 3'-diphosphatase (EC 3.1.7.2), encoded by WP_052666087.1.
- 4-Amino-5-hydroxymethyl-2-methylpyrimidine + ATP -> 4-Amino-2-methyl-5-phosphomethylpyrimidine + ADP + H+ in the cytosol. Hydroxymethylpyrimidine kinase (ATP) (EC 2.7.1.49), encoded by WP_083441867.1.
- Chorismate <-> Isochorismate in the cytosol. Isochorismate synthase (EC 5.4.4.2), encoded by WP_052669275.1.
- H2O + Isochorismate -> 2,3-Dihydro-2,3-dihydroxybenzoate + Pyruvate in the cytosol. Isochorismatase (EC 3.3.2.1), no gene assigned.
- 2,3-Dihydro-2,3-dihydroxybenzoate + Nicotinamide adenine dinucleotide <-> 2,3-Dihydroxybenzoate + H+ + Nicotinamide adenine dinucleotide - reduced in the cytosol. 2,3-dihydro-2,3-dihydroxybenzoate dehydrogenase (EC 1.3.1.28), encoded by WP_052667129.1 or WP_083441240.1 or WP_083441405.1 or WP_083441829.1.
- 2,3-Dihydroxybenzoate + ATP + H+ -> (2,3-Dihydroxybenzoyl)adenylate + Diphosphate in the cytosol. 2,3-dihydroxybenzoate adenylate synthase (EC 2.7.7.58), encoded by WP_052669548.1.
- 3 (2,3-Dihydroxybenzoyl)adenylate + 3 L-seryl-AMP -> 6 AMP + Enterochelin + 9 H+ in the cytosol. Enterochelin synthase, no gene assigned.
- 3 (2,3-Dihydroxybenzoyl)adenylate + 3 L-seryl-AMP -> 6 AMP + Enterochelin + 6 H+ in the cytosol. Enterochelin synthase, no gene assigned.
- 3-Methyl-2-oxobutanoate + H2O + 5,10-Methylenetetrahydrofolate -> 2-Dehydropantoate + 5,6,7,8-Tetrahydrofolate in the cytosol. 3-methyl-2-oxobutanoate hydroxymethyltransferase (EC 2.1.2.11), encoded by WP_052667901.1.
- 2-Dehydropantoate + H+ + Nicotinamide adenine dinucleotide phosphate - reduced -> Nicotinamide adenine dinucleotide phosphate + (R)-Pantoate in the cytosol. 2-dehydropantoate 2-reductase (EC 1.1.1.169), encoded by WP_052664679.1.
- H2O + Nicotinamide adenine dinucleotide -> AMP + 2 H+ + NMN in the cytosol. NAD diphosphatase (EC 3.6.1.9), encoded by WP_083441459.1.
- H2O + NMN -> H+ + Nicotinamide + Alpha-D-Ribose 5-phosphate in the cytosol. NMN nucleosidase (EC 3.2.2.14), no gene assigned.
- H2O + Nicotinamide -> Nicotinate + Ammonium in the cytosol. Nicotinamidase (EC 3.5.1.19), encoded by WP_052667543.1 or WP_052670101.1 or WP_083441460.1 or WP_083441540.1.
- ATP + Nicotinamide adenine dinucleotide -> ADP + H+ + Nicotinamide adenine dinucleotide phosphate in the cytosol. NAD kinase (EC 2.7.1.23), encoded by WP_083441691.1.
- ATP + Deamino-NAD+ + Ammonium -> AMP + H+ + Nicotinamide adenine dinucleotide + Diphosphate in the cytosol. NAD synthase (nh3) (EC 6.3.1.5), encoded by WP_083442255.1.
- ATP + N Ribosylnicotinamide C11H15N2O5 -> ADP + H+ + NMN in the cytosol. Ribosylnicotinamide kinase (EC 2.7.1.22), encoded by WP_052667534.1.
- ATP + H+ + L-Serine <-> Diphosphate + L-seryl-AMP in the cytosol. (L-seryl)adenylate synthase, no gene assigned.
- 2-Succinyl-6-hydroxy-2,4-cyclohexadiene-1-carboxylate -> H2O + O-Succinylbenzoate in the cytosol. O-succinylbenzoate-CoA synthase (EC 4.2.1.113), encoded by WP_052669278.1 or WP_052669616.1.
- ATP + Coenzyme A + O-Succinylbenzoate -> AMP + Diphosphate + O-Succinylbenzoyl-CoA in the cytosol. O-succinylbenzoate-CoA ligase (EC 6.2.1.26), encoded by WP_052668703.1 or WP_083441139.1.
- O-Succinylbenzoyl-CoA -> Coenzyme A + 1,4-Dihydroxy-2-naphthoate in the cytosol. Naphthoate synthase (EC 4.1.3.36), encoded by WP_052664456.1.